Organism: Eisenbergiella massiliensis. Proteins placed by automatic annotation (unreviewed entries).

Sub-pathway: isocitrate from oxaloacetate
Step 1 of 2: citrate synthase (unknown stereospecificity) (EC 2.3.3.16); citrate (Si)-synthase (EC 2.3.3.1). Genes: DXC51_17230 (A0A3E3IVH9)
  oxaloacetate + acetyl-CoA + H2O = citrate + CoA + H(+) [RHEA:16845]

Pathway: tricarboxylic acid cycle (carbohydrate metabolism) in Eisenbergiella massiliensis.
